PHAs Metabolism in Devosia epidermidihirudinis E84
Subsystem of EMBL GEMs Devosia epidermidihirudinis E84, a genome-scale metabolic model of Devosia epidermidihirudinis E84. It holds 10 reactions and 1 gene.
The model file names no subsystems; reactions are grouped by the subsystem or pathway that their identifiers have in BiGG, VMH, KEGG or MetaCyc, so a group may be only a fragment of its pathway.

- (R)-3-Hydroxydecanoyl-[acyl-carrier protein] + Coenzyme A <=> Acyl carrier protein + (R)-Hydroxydecanoyl-CoA in the cytosol. 3 Hydroxyacyl ACPCoA Transacylase, no gene assigned.
- (R)-3-Hydroxydodecanoyl-[acyl-carrier protein] + Coenzyme A <=> Acyl carrier protein + (R)-3-Hydroxydodecanoyl-CoA in the cytosol. 3 Hydroxyacyl ACPCoA Transacylase, no gene assigned.
- (R)-3-Hydroxytetradecanoyl-[acyl-carrier protein] + Coenzyme A <=> Acyl carrier protein + (R)-3-hydroxytetradecanoyl-coa in the cytosol. 3 Hydroxyacyl ACPCoA Transacylase, no gene assigned.
- (R)-3-Hydroxyhexanoyl-[acyl-carrier protein] + Coenzyme A <=> Acyl carrier protein + (R)-Hydroxyhexanoyl-CoA in the cytosol. 3 Hydroxyacyl ACPCoA Transacylase, no gene assigned.
- (R)-3-Hydroxyoctanoyl-[acyl-carrier protein] + Coenzyme A <=> Acyl carrier protein + (R)-Hydroxyoctanoyl-CoA in the cytosol. 3 Hydroxyacyl ACPCoA Transacylase, no gene assigned.
- 3-Oxooctanoyl-CoA + H+ + Nicotinamide adenine dinucleotide phosphate - reduced <=> Nicotinamide adenine dinucleotide phosphate + (R)-Hydroxyoctanoyl-CoA in the cytosol. 3R  3 Hydroxyacyl CoANADP oxidoreductase (EC 1.1.1.36), encoded by WP_046138080.1.
- 3-Oxohexanoyl-CoA + H+ + Nicotinamide adenine dinucleotide phosphate - reduced <=> Nicotinamide adenine dinucleotide phosphate + (R)-Hydroxyhexanoyl-CoA in the cytosol. 3R  3 Hydroxyacyl CoANADP oxidoreductase (EC 1.1.1.36), encoded by WP_046138080.1.
- 3-Oxotetradecanoyl-CoA + H+ + Nicotinamide adenine dinucleotide phosphate - reduced <=> Nicotinamide adenine dinucleotide phosphate + (R)-3-hydroxytetradecanoyl-coa in the cytosol. 3R  3 Hydroxyacyl CoANADP oxidoreductase (EC 1.1.1.36), encoded by WP_046138080.1.
- 3-Oxododecanoyl-CoA + H+ + Nicotinamide adenine dinucleotide phosphate - reduced <=> Nicotinamide adenine dinucleotide phosphate + (R)-3-Hydroxydodecanoyl-CoA in the cytosol. R  Hydroxyacyl CoANADP oxidoreductase, encoded by WP_046138080.1.
- 3-Oxodecanoyl-CoA + H+ + Nicotinamide adenine dinucleotide phosphate - reduced <=> Nicotinamide adenine dinucleotide phosphate + (R)-Hydroxydecanoyl-CoA in the cytosol. 3R  3 Hydroxyacyl CoANADP oxidoreductase (EC 1.1.1.36), encoded by WP_046138080.1.